One subsystem of EMBL GEMs Erythrobacter vulgaris, a genome-scale metabolic model of Erythrobacter vulgaris: 110 reactions and 36 genes.
The model file names no subsystems; reactions are grouped by the subsystem or pathway that their identifiers have in BiGG, VMH, KEGG or MetaCyc, so a group may be only a fragment of its pathway.

- Acetoacetyl-ACP + H+ + Nicotinamide adenine dinucleotide phosphate - reduced ⇌ (3R)-3-Hydroxyacyl-[acyl-carrier protein] + Nicotinamide adenine dinucleotide phosphate in the cytosol. 3-oxoacyl-[acyl-carrier-protein] reductase (n-C4:0) (EC 1.1.1.100), encoded by WP_040964008.1 or WP_040964598.1 or WP_040965470.1 or WP_040966101.1.
- (3R)-3-Hydroxyacyl-[acyl-carrier protein] → But-2-enoyl-[acyl-carrier protein] + H2O in the cytosol. 3-hydroxyacyl-[acyl-carrier-protein] dehydratase (n-C4:0) (EC 4.2.1.58), encoded by WP_040963415.1.
- But-2-enoyl-[acyl-carrier protein] + H+ + Nicotinamide adenine dinucleotide - reduced → Butyryl-ACP (n-C4:0ACP) + Nicotinamide adenine dinucleotide in the cytosol. Enoyl-[acyl-carrier-protein] reductase (NADH) (n-C4:0) (EC 2.3.1.-), encoded by WP_040964413.1 or WP_040965468.1.
- Butyryl-ACP (n-C4:0ACP) + H+ + Malonyl-[acyl-carrier protein] → 3-Oxohexanoyl-[acyl-carrier protein] + Acyl carrier protein + CO2 in the cytosol. 3-oxoacyl-[acyl-carrier-protein] synthase (n-C6:0) (EC 2.3.1.86), encoded by WP_040963442.1 or WP_040965825.1.
- 3-Oxohexanoyl-[acyl-carrier protein] + H+ + Nicotinamide adenine dinucleotide phosphate - reduced ⇌ (R)-3-Hydroxyhexanoyl-[acyl-carrier protein] + Nicotinamide adenine dinucleotide phosphate in the cytosol. 3-oxoacyl-[acyl-carrier-protein] reductase (n-C6:0) (EC 2.3.1.86), encoded by WP_040964008.1 or WP_040964598.1 or WP_040965470.1 or WP_040966101.1.
- (R)-3-Hydroxyhexanoyl-[acyl-carrier protein] → H2O + Trans-Hex-2-enoyl-[acyl-carrier protein] in the cytosol. 3-hydroxyacyl-[acyl-carrier-protein] dehydratase (n-C6:0) (EC 4.2.1.59), encoded by WP_040963415.1.
- H+ + Nicotinamide adenine dinucleotide - reduced + Trans-Hex-2-enoyl-[acyl-carrier protein] → Hexanoyl-ACP (n-C6:0ACP) + Nicotinamide adenine dinucleotide in the cytosol. Enoyl-[acyl-carrier-protein] reductase (NADH) (n-C6:0) (EC 2.3.1.-), encoded by WP_040964413.1 or WP_040965468.1.
- H+ + Hexanoyl-ACP (n-C6:0ACP) + Malonyl-[acyl-carrier protein] → 3-Oxooctanoyl-[acyl-carrier protein] + Acyl carrier protein + CO2 in the cytosol. 3-oxoacyl-[acyl-carrier-protein] synthase (n-C8:0) (EC 2.3.1.86), encoded by WP_040963442.1 or WP_040965825.1.
- 3-Oxooctanoyl-[acyl-carrier protein] + H+ + Nicotinamide adenine dinucleotide phosphate - reduced ⇌ (R)-3-Hydroxyoctanoyl-[acyl-carrier protein] + Nicotinamide adenine dinucleotide phosphate in the cytosol. 3-oxoacyl-[acyl-carrier-protein] reductase (n-C8:0) (EC 2.3.1.86), encoded by WP_040964008.1 or WP_040964598.1 or WP_040965470.1 or WP_040966101.1.
- (R)-3-Hydroxyoctanoyl-[acyl-carrier protein] → H2O + Trans-Oct-2-enoyl-[acyl-carrier protein] in the cytosol. 3-hydroxyacyl-[acyl-carrier-protein] dehydratase (n-C8:0) (EC 4.2.1.59), encoded by WP_040963415.1.
- H+ + Nicotinamide adenine dinucleotide - reduced + Trans-Oct-2-enoyl-[acyl-carrier protein] → Nicotinamide adenine dinucleotide + Octanoyl-ACP (n-C8:0ACP) in the cytosol. Enoyl-[acyl-carrier-protein] reductase (NADH) (n-C8:0) (EC 2.3.1.-), encoded by WP_040964413.1 or WP_040965468.1.
- H+ + Malonyl-[acyl-carrier protein] + Octanoyl-ACP (n-C8:0ACP) → 3-Oxodecanoyl-[acyl-carrier protein] + Acyl carrier protein + CO2 in the cytosol. 3-oxoacyl-[acyl-carrier-protein] synthase (n-C10:0) (EC 2.3.1.86), encoded by WP_040963442.1 or WP_040965825.1.
- 3-Oxodecanoyl-[acyl-carrier protein] + H+ + Nicotinamide adenine dinucleotide phosphate - reduced ⇌ (R)-3-Hydroxydecanoyl-[acyl-carrier protein] + Nicotinamide adenine dinucleotide phosphate in the cytosol. 3-oxoacyl-[acyl-carrier-protein] reductase (n-C10:0) (EC 2.3.1.86), encoded by WP_040964008.1 or WP_040964598.1 or WP_040965470.1 or WP_040966101.1.
- (R)-3-Hydroxydecanoyl-[acyl-carrier protein] → H2O + Trans-Dec-2-enoyl-[acyl-carrier protein] in the cytosol. 3-hydroxyacyl-[acyl-carrier-protein] dehydratase (n-C10:0) (EC 4.2.1.59), encoded by WP_040963415.1.
- H+ + Nicotinamide adenine dinucleotide - reduced + Trans-Dec-2-enoyl-[acyl-carrier protein] → Decanoyl-ACP (n-C10:0ACP) + Nicotinamide adenine dinucleotide in the cytosol. Enoyl-[acyl-carrier-protein] reductase (NADH) (n-C10:0) (EC 2.3.1.-), encoded by WP_040964413.1 or WP_040965468.1.
- Decanoyl-ACP (n-C10:0ACP) + H+ + Malonyl-[acyl-carrier protein] → 3-Oxododecanoyl-[acyl-carrier protein] + Acyl carrier protein + CO2 in the cytosol. 3-oxoacyl-[acyl-carrier-protein] synthase (n-C12:0) (EC 2.3.1.86), encoded by WP_040963442.1 or WP_040965825.1.
- 3-Oxododecanoyl-[acyl-carrier protein] + H+ + Nicotinamide adenine dinucleotide phosphate - reduced ⇌ (R)-3-Hydroxydodecanoyl-[acyl-carrier protein] + Nicotinamide adenine dinucleotide phosphate in the cytosol. 3-oxoacyl-[acyl-carrier-protein] reductase (n-C12:0) (EC 2.3.1.86), encoded by WP_040964008.1 or WP_040964598.1 or WP_040965470.1 or WP_040966101.1.
- (R)-3-Hydroxydodecanoyl-[acyl-carrier protein] → H2O + Trans-Dodec-2-enoyl-[acyl-carrier protein] in the cytosol. 3-hydroxyacyl-[acyl-carrier-protein] dehydratase (n-C12:0) (EC 4.2.1.59), encoded by WP_040963415.1.
- H+ + Nicotinamide adenine dinucleotide - reduced + Trans-Dodec-2-enoyl-[acyl-carrier protein] → Dodecanoyl-ACP (n-C12:0ACP) + Nicotinamide adenine dinucleotide in the cytosol. Enoyl-[acyl-carrier-protein] reductase (NADH) (n-C12:0) (EC 2.3.1.-), encoded by WP_040964413.1 or WP_040965468.1.
- Dodecanoyl-ACP (n-C12:0ACP) + H+ + Malonyl-[acyl-carrier protein] → 3-Oxotetradecanoyl-[acyl-carrier protein] + Acyl carrier protein + CO2 in the cytosol. 3-oxoacyl-[acyl-carrier-protein] synthase (n-C14:0) (EC 2.3.1.86), encoded by WP_040963442.1 or WP_040965825.1.
- 3-Oxotetradecanoyl-[acyl-carrier protein] + H+ + Nicotinamide adenine dinucleotide phosphate - reduced ⇌ (R)-3-Hydroxytetradecanoyl-[acyl-carrier protein] + Nicotinamide adenine dinucleotide phosphate in the cytosol. 3-oxoacyl-[acyl-carrier-protein] reductase (n-C14:0) (EC 2.3.1.86), encoded by WP_040964008.1 or WP_040964598.1 or WP_040965470.1 or WP_040966101.1.
- (R)-3-Hydroxytetradecanoyl-[acyl-carrier protein] → H2O + Trans-Tetradec-2-enoyl-[acyl-carrier protein] in the cytosol. 3-hydroxyacyl-[acyl-carrier-protein] dehydratase (n-C14:0) (EC 4.2.1.59), encoded by WP_040963415.1.
- H+ + Nicotinamide adenine dinucleotide - reduced + Trans-Tetradec-2-enoyl-[acyl-carrier protein] → Myristoyl-ACP (n-C14:0ACP) + Nicotinamide adenine dinucleotide in the cytosol. Enoyl-[acyl-carrier-protein] reductase (NADH) (n-C14:0) (EC 2.3.1.-), encoded by WP_040964413.1 or WP_040965468.1.
- H+ + Malonyl-[acyl-carrier protein] + Myristoyl-ACP (n-C14:0ACP) → 3-Oxohexadecanoyl-[acyl-carrier protein] + Acyl carrier protein + CO2 in the cytosol. 3-oxoacyl-[acyl-carrier-protein] synthase (n-C16:0) (EC 2.3.1.86), encoded by WP_040963442.1 or WP_040965825.1.
- 3-Oxohexadecanoyl-[acyl-carrier protein] + H+ + Nicotinamide adenine dinucleotide phosphate - reduced ⇌ R-3-hydroxypalmitoyl-[acyl-carrier protein] + Nicotinamide adenine dinucleotide phosphate in the cytosol. 3-oxoacyl-[acyl-carrier-protein] reductase (n-C16:0) (EC 2.3.1.86), encoded by WP_040964008.1 or WP_040964598.1 or WP_040965470.1 or WP_040966101.1.
- R-3-hydroxypalmitoyl-[acyl-carrier protein] → H2O + Trans-Hexadec-2-enoyl-[acyl-carrier protein] in the cytosol. 3-hydroxyacyl-[acyl-carrier-protein] dehydratase (n-C16:0) (EC 4.2.1.59), encoded by WP_040963415.1.
- H+ + Nicotinamide adenine dinucleotide - reduced + Trans-Hexadec-2-enoyl-[acyl-carrier protein] → Nicotinamide adenine dinucleotide + Palmitoyl-ACP (n-C16:0ACP) in the cytosol. Enoyl-[acyl-carrier-protein] reductase (NADH) (n-C16:0) (EC 1.3.1.9), encoded by WP_040964413.1 or WP_040965468.1.
- H+ + Malonyl-[acyl-carrier protein] + Palmitoyl-ACP (n-C16:0ACP) → 3-Oxooctadecanoyl-[acyl-carrier protein] + Acyl carrier protein + CO2 in the cytosol. 3-oxoacyl-[acyl-carrier-protein] synthase (n-C18:0) (EC 2.3.1.41), encoded by WP_040963442.1 or WP_040965825.1.
- 3-Oxooctadecanoyl-[acyl-carrier protein] + H+ + Nicotinamide adenine dinucleotide phosphate - reduced ⇌ (R)-3-Hydroxyoctadecanoyl-[acyl-carrier protein] + Nicotinamide adenine dinucleotide phosphate in the cytosol. 3-oxoacyl-[acyl-carrier-protein] reductase (n-C18:0) (EC 1.1.1.100), encoded by WP_040964008.1 or WP_040964598.1 or WP_040965470.1 or WP_040966101.1.
- (R)-3-Hydroxyoctadecanoyl-[acyl-carrier protein] → H2O + Trans-octadec-2-enoyl-[acyl-carrier protein] in the cytosol. 3-hydroxyacyl-[acyl-carrier-protein] dehydratase (n-C18:0) (EC 4.2.1.61), encoded by WP_040963415.1.
- H+ + Nicotinamide adenine dinucleotide - reduced + Trans-octadec-2-enoyl-[acyl-carrier protein] → Nicotinamide adenine dinucleotide + Octadecanoyl-ACP (n-C18:0ACP) in the cytosol. Enoyl-[acyl-carrier-protein] reductase (NADH) (n-C18:0) (EC 1.3.1.9), encoded by WP_040964413.1 or WP_040965468.1.
- H+ + Nicotinamide adenine dinucleotide phosphate - reduced + Trans-octadec-2-enoyl-[acyl-carrier protein] → Nicotinamide adenine dinucleotide phosphate + Octadecanoyl-ACP (n-C18:0ACP) in the cytosol. Enoyl-[acyl-carrier-protein] reductase (NADPH) (n-C18:0) (EC 1.3.1.10), encoded by WP_040964413.1.
- Acyl carrier protein + ATP + Tetradecanoate (n-C14:0) → AMP + Myristoyl-ACP (n-C14:0ACP) + Diphosphate in the cytosol. Acyl-[acyl-carrier-protein] synthetase (n-C14:0) (EC 6.2.1.20), encoded by WP_040963435.1.
- Acyl carrier protein + ATP + Tetradecenoate (n-C14:1) → AMP + Diphosphate + Cis-tetradec-7-enoyl-[acyl-carrier protein] (n-C14:1) in the cytosol. Acyl-[acyl-carrier-protein] synthetase  (n-C14:1) (EC 6.2.1.20), encoded by WP_040963435.1.
- H+ + Malonyl-[acyl-carrier protein] + Cis-tetradec-7-enoyl-[acyl-carrier protein] (n-C14:1) → 3-oxo-cis-palm-9-eoyl-[acyl-carrier protein] + Acyl carrier protein + CO2 in the cytosol. 3-oxoacyl-[acyl-carrier-protein] synthase (n-C16:1) (EC 2.3.1.41), encoded by WP_040963442.1 or WP_040965825.1.
- 3-oxo-cis-palm-9-eoyl-[acyl-carrier protein] + H+ + Nicotinamide adenine dinucleotide phosphate - reduced → (R)-3-hydroxy-cis-palm-9-eoyl-[acyl-carrier protein] + Nicotinamide adenine dinucleotide phosphate in the cytosol. 3-oxoacyl-[acyl-carrier-protein] reductase (n-C16:1) (EC 1.1.1.100), encoded by WP_040964008.1 or WP_040964598.1 or WP_040965470.1 or WP_040966101.1.
- (R)-3-hydroxy-cis-palm-9-eoyl-[acyl-carrier protein] → H2O + Trans-3-cis-9-palmitoleoyl-[acyl-carrier protein] in the cytosol. 3-hydroxyacyl-[acyl-carrier-protein] dehydratase (n-C16:1) (EC 4.2.1.61), encoded by WP_040963415.1.
- H+ + Nicotinamide adenine dinucleotide - reduced + Trans-3-cis-9-palmitoleoyl-[acyl-carrier protein] → Cis-hexadec-9-enoyl-[acyl-carrier protein] (n-C16:1) + Nicotinamide adenine dinucleotide in the cytosol. Enoyl-[acyl-carrier-protein] reductase (NADH) (n-C16:1) (EC 1.3.1.9), encoded by WP_040964413.1 or WP_040965468.1.
- H+ + Cis-hexadec-9-enoyl-[acyl-carrier protein] (n-C16:1) + Malonyl-[acyl-carrier protein] → 3-oxo-cis-vacc-11-enoyl-[acyl-carrier protein] + Acyl carrier protein + CO2 in the cytosol. 3-oxoacyl-[acyl-carrier-protein] synthase (n-C18:1) (EC 2.3.1.179), encoded by WP_040963442.1 or WP_040965825.1.
- 3-oxo-cis-vacc-11-enoyl-[acyl-carrier protein] + H+ + Nicotinamide adenine dinucleotide phosphate - reduced → (R)-3-hydroxy-cis-vacc-11-enoyl-[acyl-carrier protein] + Nicotinamide adenine dinucleotide phosphate in the cytosol. 3-oxoacyl-[acyl-carrier-protein] reductase (n-C18:1) (EC 1.1.1.100), encoded by WP_040964008.1 or WP_040964598.1 or WP_040965470.1 or WP_040966101.1.
- (R)-3-hydroxy-cis-vacc-11-enoyl-[acyl-carrier protein] → H2O + Trans-3-cis-11-vacceoyl-[acyl-carrier protein] in the cytosol. 3-hydroxyacyl-[acyl-carrier-protein] dehydratase (n-C18:1) (EC 4.2.1.61), encoded by WP_040963415.1.
- H+ + Nicotinamide adenine dinucleotide - reduced + Trans-3-cis-11-vacceoyl-[acyl-carrier protein] → Nicotinamide adenine dinucleotide + Cis-octadec-11-enoyl-[acyl-carrier protein] (n-C18:1) in the cytosol. Enoyl-[acyl-carrier-protein] reductase (NADH) (n-C18:1) (EC 1.3.1.9), encoded by WP_040964413.1 or WP_040965468.1.
- H+ + Nicotinamide adenine dinucleotide phosphate - reduced + Trans-3-cis-11-vacceoyl-[acyl-carrier protein] → Nicotinamide adenine dinucleotide phosphate + Cis-octadec-11-enoyl-[acyl-carrier protein] (n-C18:1) in the cytosol. Enoyl-[acyl-carrier-protein] reductase (NADPH) (n-C18:1) (EC 1.3.1.10), encoded by WP_040964413.1.
- Acyl carrier protein + ATP + Hexadecanoate (n-C16:0) → AMP + Palmitoyl-ACP (n-C16:0ACP) + Diphosphate in the cytosol. Acyl-[acyl-carrier-protein] synthetase  (n-C16:0) (EC 6.2.1.20), encoded by WP_040963435.1.
- Acyl carrier protein + ATP + Hexadecenoate (n-C16:1) → AMP + Cis-hexadec-9-enoyl-[acyl-carrier protein] (n-C16:1) + Diphosphate in the cytosol. Acyl-[acyl-carrier-protein] synthetase  (n-C16:1), encoded by WP_040963435.1.
- Acyl carrier protein + ATP + Octadecenoate (n-C18:1) → AMP + Cis-octadec-11-enoyl-[acyl-carrier protein] (n-C18:1) + Diphosphate in the cytosol. Acyl-[acyl-carrier-protein] synthetase  (n-C18:1), encoded by WP_040963435.1.
- Acyl carrier protein + ATP + Octadecanoate (n-C18:0) → AMP + Octadecanoyl-ACP (n-C18:0ACP) + Diphosphate in the cytosol. Acyl-[acyl-carrier-protein] synthetase  (n-C18:0) (EC 6.2.1.20), encoded by WP_040963435.1.
- Acyl carrier protein + ATP + Dodecanoate (n-C12:0) → AMP + Dodecanoyl-ACP (n-C12:0ACP) + Diphosphate in the cytosol. Acyl-[acyl-carrier-protein] synthetase  (n-C12:0) (EC 6.2.1.), encoded by WP_040963435.1.
- Acyl carrier protein + ATP + Decanoate (n-C10:0) → AMP + Decanoyl-ACP (n-C10:0ACP) + Diphosphate in the cytosol. Acyl-[acyl-carrier-protein] synthetase  (n-C10:0) (EC 6.2.1.20), encoded by WP_040963435.1.
- Acyl carrier protein + ATP + Octanoate (n-C8:0) → AMP + Octanoyl-ACP (n-C8:0ACP) + Diphosphate in the cytosol. Acyl-[acyl-carrier-protein] synthetase  (n-C8:0) (EC 6.2.1.), encoded by WP_040963435.1.
- H+ + Nicotinamide adenine dinucleotide phosphate - reduced + Trans-3-cis-9-palmitoleoyl-[acyl-carrier protein] → Cis-hexadec-9-enoyl-[acyl-carrier protein] (n-C16:1) + Nicotinamide adenine dinucleotide phosphate in the cytosol. Enoyl-[acyl-carrier-protein] reductase (NADPH) (n-C16:1) (EC 1.3.1.10), encoded by WP_040964413.1.
- H+ + Nicotinamide adenine dinucleotide phosphate - reduced + Trans-Hexadec-2-enoyl-[acyl-carrier protein] → Nicotinamide adenine dinucleotide phosphate + Palmitoyl-ACP (n-C16:0ACP) in the cytosol. Enoyl-[acyl-carrier-protein] reductase (NADPH) (n-C16:0) (EC 1.3.1.10), encoded by WP_040964413.1.
- H+ + Nicotinamide adenine dinucleotide phosphate - reduced + Trans-Tetradec-2-enoyl-[acyl-carrier protein] → Myristoyl-ACP (n-C14:0ACP) + Nicotinamide adenine dinucleotide phosphate in the cytosol. Enoyl-[acyl-carrier-protein] reductase (NADPH) (n-C14:0) (EC 2.3.1.86), encoded by WP_040964413.1.
- H+ + Nicotinamide adenine dinucleotide phosphate - reduced + Trans-Dodec-2-enoyl-[acyl-carrier protein] → Dodecanoyl-ACP (n-C12:0ACP) + Nicotinamide adenine dinucleotide phosphate in the cytosol. Enoyl-[acyl-carrier-protein] reductase (NADPH) (n-C12:0) (EC 2.3.1.86), encoded by WP_040964413.1.
- H+ + Nicotinamide adenine dinucleotide phosphate - reduced + Trans-Dec-2-enoyl-[acyl-carrier protein] → Decanoyl-ACP (n-C10:0ACP) + Nicotinamide adenine dinucleotide phosphate in the cytosol. Enoyl-[acyl-carrier-protein] reductase (NADPH) (n-C10:0) (EC 2.3.1.86), encoded by WP_040964413.1.
- Trans-Dec-2-enoyl-[acyl-carrier protein] ⇌ Cis-dec-3-enoyl-[acyl-carrier protein] (n-C10:1) in the cytosol. Trans-2-decenoyl-ACP isomerase, encoded by WP_040963415.1.
- Cis-dec-3-enoyl-[acyl-carrier protein] (n-C10:1) + H+ + Malonyl-[acyl-carrier protein] → 3-oxo-cis-dodec-5-enoyl-[acyl-carrier protein] + Acyl carrier protein + CO2 in the cytosol. 3-oxoacyl-[acyl-carrier-protein] synthase (n-C12:1) (EC 2.3.1.41), encoded by WP_040963442.1 or WP_040965825.1.
- 3-oxo-cis-dodec-5-enoyl-[acyl-carrier protein] + H+ + Nicotinamide adenine dinucleotide phosphate - reduced → (R)-3-hydroxy-cis-dodec-5-enoyl-[acyl-carrier protein] + Nicotinamide adenine dinucleotide phosphate in the cytosol. 3-oxoacyl-[acyl-carrier-protein] reductase (n-C12:1) (EC 1.1.1.100), encoded by WP_040964008.1 or WP_040964598.1 or WP_040965470.1 or WP_040966101.1.
- (R)-3-hydroxy-cis-dodec-5-enoyl-[acyl-carrier protein] → H2O + Trans-3-cis-5-dodecenoyl-[acyl-carrier protein] in the cytosol. 3-hydroxyacyl-[acyl-carrier-protein] dehydratase (n-C12:1) (EC 4.2.1.61), encoded by WP_040963415.1.
- H+ + Nicotinamide adenine dinucleotide - reduced + Trans-3-cis-5-dodecenoyl-[acyl-carrier protein] → Cis-dodec-5-enoyl-[acyl-carrier protein] (n-C12:1) + Nicotinamide adenine dinucleotide in the cytosol. Enoyl-[acyl-carrier-protein] reductase (NADH) (n-C12:1) (EC 1.3.1.9), encoded by WP_040964413.1 or WP_040965468.1.
- Cis-dodec-5-enoyl-[acyl-carrier protein] (n-C12:1) + H+ + Malonyl-[acyl-carrier protein] → 3-oxo-cis-myristol-7-eoyl-[acyl-carrier protein] + Acyl carrier protein + CO2 in the cytosol. 3-oxoacyl-[acyl-carrier-protein] synthase (n-C14:1) (EC 2.3.1.41), encoded by WP_040963442.1 or WP_040965825.1.
- 3-oxo-cis-myristol-7-eoyl-[acyl-carrier protein] + H+ + Nicotinamide adenine dinucleotide phosphate - reduced → (R)-3-hydroxy-cis-myristol-7-eoyl-[acyl-carrier protein] + Nicotinamide adenine dinucleotide phosphate in the cytosol. 3-oxoacyl-[acyl-carrier-protein] reductase (n-C14:1) (EC 1.1.1.100), encoded by WP_040964008.1 or WP_040964598.1 or WP_040965470.1 or WP_040966101.1.
- (R)-3-hydroxy-cis-myristol-7-eoyl-[acyl-carrier protein] → H2O + Trans-3-cis-7-myristoleoyl-[acyl-carrier protein] in the cytosol. 3-hydroxyacyl-[acyl-carrier-protein] dehydratase (n-C14:1) (EC 4.2.1.61), encoded by WP_040963415.1.
- H+ + Nicotinamide adenine dinucleotide - reduced + Trans-3-cis-7-myristoleoyl-[acyl-carrier protein] → Nicotinamide adenine dinucleotide + Cis-tetradec-7-enoyl-[acyl-carrier protein] (n-C14:1) in the cytosol. Enoyl-[acyl-carrier-protein] reductase (NADH) (n-C14:1) (EC 1.3.1.9), encoded by WP_040964413.1 or WP_040965468.1.
- H+ + Nicotinamide adenine dinucleotide phosphate - reduced + Trans-3-cis-7-myristoleoyl-[acyl-carrier protein] → Nicotinamide adenine dinucleotide phosphate + Cis-tetradec-7-enoyl-[acyl-carrier protein] (n-C14:1) in the cytosol. Enoyl-[acyl-carrier-protein] reductase (NADPH) (n-C14:1) (EC 1.3.1.10), encoded by WP_040964413.1.
- H+ + Nicotinamide adenine dinucleotide phosphate - reduced + Trans-3-cis-5-dodecenoyl-[acyl-carrier protein] → Cis-dodec-5-enoyl-[acyl-carrier protein] (n-C12:1) + Nicotinamide adenine dinucleotide phosphate in the cytosol. Enoyl-[acyl-carrier-protein] reductase (NADPH) (n-C12:1) (EC 1.3.1.10), encoded by WP_040964413.1.
- H+ + Nicotinamide adenine dinucleotide phosphate - reduced + Trans-Oct-2-enoyl-[acyl-carrier protein] → Nicotinamide adenine dinucleotide phosphate + Octanoyl-ACP (n-C8:0ACP) in the cytosol. Enoyl-[acyl-carrier-protein] reductase (NADPH) (n-C8:0) (EC 2.3.1.86), encoded by WP_040964413.1.
- H+ + Nicotinamide adenine dinucleotide phosphate - reduced + Trans-Hex-2-enoyl-[acyl-carrier protein] → Hexanoyl-ACP (n-C6:0ACP) + Nicotinamide adenine dinucleotide phosphate in the cytosol. Enoyl-[acyl-carrier-protein] reductase (NADPH) (n-C6:0) (EC 2.3.1.86), encoded by WP_040964413.1.
- But-2-enoyl-[acyl-carrier protein] + H+ + Nicotinamide adenine dinucleotide phosphate - reduced → Butyryl-ACP (n-C4:0ACP) + Nicotinamide adenine dinucleotide phosphate in the cytosol. Enoyl-[acyl-carrier-protein] reductase (NADPH) (n-C4:0) (EC 2.3.1.86), encoded by WP_040964413.1.
- 2 D-Alanine + ATP ⇌ ADP + D-Alanyl-D-alanine + H+ + Phosphate in the cytosol. D-alanine-D-alanine ligase (reversible) (EC 6.3.2.4), encoded by WP_040965340.1.
- D-Alanyl-D-alanine + ATP + UDP-N-acetylmuramoyl-L-alanyl-D-gamma-glutamyl-meso-2,6-diaminopimelate → ADP + H+ + Phosphate + UDP-N-acetylmuramoyl-L-alanyl-D-glutamyl-meso-2,6-diaminopimeloyl-D-alanyl-D-alanine in the cytosol. UDP-N-acetylmuramoyl-L-alanyl-D-glutamyl-meso-2,6-diaminopimeloyl-D-alanyl-D-alanine synthetase (EC 6.3.2.10), encoded by WP_040964922.1.
- Undecaprenyl phosphate + UDP-N-acetylmuramoyl-L-alanyl-D-glutamyl-meso-2,6-diaminopimeloyl-D-alanyl-D-alanine → Undecaprenyl-diphospho-N-acetylmuramoyl-L-alanyl-D-glutamyl-meso-2,6-diaminopimeloyl-D-alanyl-D-alanine + UMP in the cytosol. Phospho-N-acetylmuramoyl-pentapeptide-transferase (meso-2,6-diaminopimelate) (EC 2.7.8.13), encoded by WP_040964921.1.
- UDP-N-acetyl-D-glucosamine + Undecaprenyl-diphospho-N-acetylmuramoyl-L-alanyl-D-glutamyl-meso-2,6-diaminopimeloyl-D-alanyl-D-alanine → H+ + Undecaprenyl-diphospho-N-acetylmuramoyl-(N-acetylglucosamine)-L-ala-D-glu-meso-2,6-diaminopimeloyl-D-ala-D-ala + UDP in the cytosol. UDP-N-acetylglucosamine-N-acetylmuramyl-(pentapeptide)pyrophosphoryl-undecaprenol N-acetylglucosamine transferase (EC 2.4.1.227), encoded by WP_040964919.1.
- ATP [cytosol] + Coenzyme A [cytosol] + Decanoate (n-C10:0) [periplasm] + H+ [periplasm] → AMP [cytosol] + Decanoyl-CoA (n-C10:0CoA) [cytosol] + H+ [cytosol] + Diphosphate [cytosol]. Fatty-acid-CoA ligase (decanoate transport via vectoral Co-A coupling), encoded by WP_040963923.1 or WP_040964586.1 or WP_040965637.1.
- Decanoyl-CoA (n-C10:0CoA) + H2O → Coenzyme A + Decanoate (n-C10:0) + H+ in the cytosol. Fatty-acid-CoA thioesterase (decanoate) (EC 3.1.2.2), encoded by WP_040965668.1.
- ATP [cytosol] + Coenzyme A [cytosol] + Dodecanoate (n-C12:0) [periplasm] + H+ [periplasm] → AMP [cytosol] + Dodecanoyl-CoA (n-C12:0CoA) [cytosol] + H+ [cytosol] + Diphosphate [cytosol]. Fatty-acid-CoA ligase (dodecanoate transport via vectoral Co-A coupling), encoded by WP_040963923.1 or WP_040964586.1 or WP_040965637.1.
- Dodecanoyl-CoA (n-C12:0CoA) + H2O → Coenzyme A + Dodecanoate (n-C12:0) + H+ in the cytosol. Fatty-acid-CoA thioesterase (dodecanoate) (EC 3.1.2.2), encoded by WP_040965668.1.
- ATP [cytosol] + Coenzyme A [cytosol] + H+ [periplasm] + Tetradecanoate (n-C14:0) [periplasm] → AMP [cytosol] + H+ [cytosol] + Diphosphate [cytosol] + Tetradecanoyl-CoA (n-C14:0CoA) [cytosol]. Fatty-acid-CoA ligase (tetradecanoate transport via vectoral Co-A coupling), encoded by WP_040963923.1 or WP_040964586.1 or WP_040965637.1.
- H2O + Tetradecanoyl-CoA (n-C14:0CoA) → Coenzyme A + H+ + Tetradecanoate (n-C14:0) in the cytosol. Fatty-acid-CoA thioesterase (tetradecanoate) (EC 3.1.2.2), encoded by WP_040965668.1.
- ATP [cytosol] + Coenzyme A [cytosol] + H+ [periplasm] + Tetradecenoate (n-C14:1) [periplasm] → AMP [cytosol] + H+ [cytosol] + Diphosphate [cytosol] + Tetradecenoyl-CoA (n-C14:1CoA) [cytosol]. Fatty-acid-CoA ligase (tetradecenoate transport via vectoral Co-A coupling), encoded by WP_040963923.1 or WP_040964586.1 or WP_040965637.1.
- H2O + Tetradecenoyl-CoA (n-C14:1CoA) → Coenzyme A + H+ + Tetradecenoate (n-C14:1) in the cytosol. Fatty-acid-CoA thioesterase (tetradecenoate), encoded by WP_040965668.1.
- ATP [cytosol] + Coenzyme A [cytosol] + H+ [periplasm] + Hexadecanoate (n-C16:0) [periplasm] → AMP [cytosol] + H+ [cytosol] + Palmitoyl-CoA (n-C16:0CoA) [cytosol] + Diphosphate [cytosol]. Fatty-acid-CoA ligase (hexadecanoate transport via vectoral Co-A coupling), encoded by WP_040963923.1 or WP_040964586.1 or WP_040965637.1.
- H2O + Palmitoyl-CoA (n-C16:0CoA) → Coenzyme A + H+ + Hexadecanoate (n-C16:0) in the cytosol. Fatty-acid-CoA thioesterase (hexadecanoate) (EC 3.1.2.22), encoded by WP_040965668.1.
- ATP [cytosol] + Coenzyme A [cytosol] + H+ [periplasm] + Hexadecenoate (n-C16:1) [periplasm] → AMP [cytosol] + H+ [cytosol] + Hexadecenoyl-CoA (n-C16:1CoA) [cytosol] + Diphosphate [cytosol]. Fatty-acid-CoA ligase (hexadecenoate transport via vectoral Co-A coupling), encoded by WP_040963923.1 or WP_040964586.1 or WP_040965637.1.
- H2O + Hexadecenoyl-CoA (n-C16:1CoA) → Coenzyme A + H+ + Hexadecenoate (n-C16:1) in the cytosol. Fatty-acid-CoA thioesterase (hexadecenoate), encoded by WP_040965668.1.
- ATP [cytosol] + Coenzyme A [cytosol] + H+ [periplasm] + Octadecanoate (n-C18:0) [periplasm] → AMP [cytosol] + H+ [cytosol] + Diphosphate [cytosol] + Stearoyl-CoA (n-C18:0CoA) [cytosol]. Fatty-acid-CoA ligase (octadecanoate transport via vectoral Co-A coupling), encoded by WP_040963923.1 or WP_040964586.1 or WP_040965637.1.
- H2O + Stearoyl-CoA (n-C18:0CoA) → Coenzyme A + H+ + Octadecanoate (n-C18:0) in the cytosol. Fatty-acid-CoA thioesterase (octadecanoate) (EC 3.1.2.2), encoded by WP_040965668.1.
- ATP [cytosol] + Coenzyme A [cytosol] + H+ [periplasm] + Octadecenoate (n-C18:1) [periplasm] → AMP [cytosol] + H+ [cytosol] + Octadecenoyl-CoA (n-C18:1CoA) [cytosol] + Diphosphate [cytosol]. Fatty-acid-CoA ligase (octadecenoate transport via vectoral Co-A coupling), encoded by WP_040963923.1 or WP_040964586.1 or WP_040965637.1.
- H2O + Octadecenoyl-CoA (n-C18:1CoA) → Coenzyme A + H+ + Octadecenoate (n-C18:1) in the cytosol. Fatty-acid-CoA thioesterase (octadecenoate), encoded by WP_040965668.1.
- ATP [cytosol] + Coenzyme A [cytosol] + H+ [periplasm] + Hexanoate (n-C6:0) [periplasm] → AMP [cytosol] + H+ [cytosol] + Hexanoyl-CoA (n-C6:0CoA) [cytosol] + Diphosphate [cytosol]. Fatty-acid-CoA ligase (hexanoate transport via vectoral Co-A coupling), encoded by WP_040963923.1 or WP_040964586.1 or WP_040965637.1.
- H2O + Hexanoyl-CoA (n-C6:0CoA) → Coenzyme A + H+ + Hexanoate (n-C6:0) in the cytosol. Fatty-acid-CoA thioesterase (hexanoate), encoded by WP_040965668.1.
- ATP [cytosol] + Coenzyme A [cytosol] + H+ [periplasm] + Octanoate (n-C8:0) [periplasm] → AMP [cytosol] + H+ [cytosol] + Octanoyl-CoA (n-C8:0CoA) [cytosol] + Diphosphate [cytosol]. Fatty-acid-CoA ligase (octanoate transport via vectoral Co-A coupling), encoded by WP_040963923.1 or WP_040964586.1 or WP_040965637.1.
- H2O + Octanoyl-CoA (n-C8:0CoA) → Coenzyme A + H+ + Octanoate (n-C8:0) in the cytosol. Fatty-acid-CoA thioesterase (octanoate), encoded by WP_040965668.1.
- Acetyl-CoA + D-Glucosamine 1-phosphate → N-Acetyl-D-glucosamine 1-phosphate + Coenzyme A + H+ in the cytosol. Glucosamine-1-phosphate N-acetyltransferase (EC 2.3.1.157), encoded by WP_040965790.1.
- N-Acetyl-D-glucosamine 1-phosphate + H+ + UTP → Diphosphate + UDP-N-acetyl-D-glucosamine in the cytosol. UDP-N-acetylglucosamine diphosphorylase (EC 2.7.7.23), encoded by WP_040965790.1.
- Phosphoenolpyruvate + UDP-N-acetyl-D-glucosamine → Phosphate + UDP-N-acetyl-3-O-(1-carboxyvinyl)-D-glucosamine in the cytosol. UDP-N-acetylglucosamine 1-carboxyvinyltransferase (EC 2.5.1.7), encoded by WP_040964593.1.
- H+ + Nicotinamide adenine dinucleotide phosphate - reduced + UDP-N-acetyl-3-O-(1-carboxyvinyl)-D-glucosamine → Nicotinamide adenine dinucleotide phosphate + UDP-N-acetylmuramate in the cytosol. UDP-N-acetylenolpyruvoylglucosamine reductase (EC 1.3.1.98), encoded by WP_052399795.1.
- L-Alanine + ATP + UDP-N-acetylmuramate → ADP + H+ + Phosphate + UDP-N-acetylmuramoyl-L-alanine in the cytosol. UDP-N-acetylmuramoyl-L-alanine synthetase (EC 6.3.2.8), encoded by WP_040964918.1.
- ATP + D-Glutamate + UDP-N-acetylmuramoyl-L-alanine → ADP + H+ + Phosphate + UDP-N-acetylmuramoyl-L-alanyl-D-glutamate in the cytosol. UDP-N-acetylmuramoyl-L-alanyl-D-glutamate synthetase (EC 6.3.2.9), encoded by WP_040964920.1.
- Meso-2,6-Diaminoheptanedioate + ATP + UDP-N-acetylmuramoyl-L-alanyl-D-glutamate → ADP + H+ + Phosphate + UDP-N-acetylmuramoyl-L-alanyl-D-gamma-glutamyl-meso-2,6-diaminopimelate in the cytosol. UDP-N-acetylmuramoyl-L-alanyl-D-glutamyl-meso-2,6-diaminopimelate synthetase (EC 6.3.2.13), encoded by WP_040964923.1.
- D-Glucose 1-phosphate + H+ + UTP → Diphosphate + UDPglucose in the cytosol. UTP-glucose-1-phosphate uridylyltransferase (irreversible) (EC 2.7.7.9), encoded by WP_040964592.1.
- H2O + 2 Nicotinamide adenine dinucleotide + UDPglucose → 3 H+ + 2 Nicotinamide adenine dinucleotide - reduced + UDP-D-glucuronate in the cytosol. UDPglucose 6-dehydrogenase (EC 1.1.1.22), encoded by WP_040965033.1.
- D-Fructose 6-phosphate + L-Glutamine → D-Glucosamine 6-phosphate + L-Glutamate in the cytosol. Glutamine-fructose-6-phosphate transaminase (EC 2.6.1.16), encoded by WP_040965644.1.
- D-Glucosamine 1-phosphate ⇌ D-Glucosamine 6-phosphate in the cytosol. Phosphoglucosamine mutase (EC 5.4.2.10), encoded by WP_040965212.1.
- D-Glutamate ⇌ L-Glutamate in the cytosol. Glutamate racemase (EC 5.1.1.3), encoded by WP_040965886.1.
- H2O + 1D-myo-Inositol 1-phosphate → Myo-Inositol + Phosphate in the cytosol. Myo-inositol 1-phosphatase (EC 3.1.3.25), encoded by WP_040964349.1 or WP_040965966.1 or WP_052399855.1.
- H2O + Undecaprenyl diphosphate → H+ + Phosphate + Undecaprenyl phosphate in the cytosol. Undecaprenyl-diphosphatase, encoded by WP_040964741.1.
- H2O + Undecaprenyl diphosphate → H+ + Phosphate + Undecaprenyl phosphate in the extracellular space. Undecaprenyl-diphosphatase (periplasm), encoded by WP_040964741.1.
- GDP-D-mannose + H2O → GMP + 2 H+ + D-Mannose 1-phosphate in the cytosol. GDP-mannose phyrophosphatase (EC 3.6.1.21), no gene assigned.
- GDP + H+ + D-Mannose 1-phosphate → GDP-D-mannose + Phosphate in the cytosol. Mannose-1-phosphate guanylyltransferase (GDP) (EC 2.7.7.22), encoded by WP_040963480.1 or WP_040963549.1 or WP_040965232.1.

Subsystem: Cell Envelope Biosynthesis